A KEGG organism pathway
Organism: Amaranthus tricolor (tampala) (Eukaryotes > Plants > Eudicots > Amaranth family)
Genes are placed on KEGG's reference pathway by orthology. The organism may not use every step.

[Reaction sequence 1 (genes listed for only part of it)]
1) L-Methionine => S-Adenosyl-L-methionine. Orthophosphate + Diphosphate + S-Adenosyl-L-methionine <=> ATP + L-Methionine + H2O (R00177, EC 2.5.1.6). Catalysed by S-adenosylmethionine synthetase: 130798695, 130800311, 130817830.
2) S-Adenosyl-L-methionine => Nicotianamine. 3 S-Adenosyl-L-methionine <=> 3 5'-Methylthioadenosine + Nicotianamine (R00075, EC 2.5.1.43). Catalysed by nicotianamine synthase: 130796950, 130817861.
3) Nicotianamine => 3''-Deamino-3''-oxonicotianamine. Reaction R07277. No gene is listed for this step.
4) 3''-Deamino-3''-oxonicotianamine => 2'-Deoxymugineic acid. 2'-Deoxymugineic acid + NAD+ <=> 3''-Deamino-3''-oxonicotianamine + NADH + H+ (R07141, EC 1.1.1.285). Catalysed by 3''-deamino-3''-oxonicotianamine reductase: 130807609. Alternatively: 2'-Deoxymugineic acid + NADP+ <=> 3''-Deamino-3''-oxonicotianamine + NADPH + H+ (R07142, EC 1.1.1.285). Catalysed by 3''-deamino-3''-oxonicotianamine reductase: 130807609.
5) 2'-Deoxymugineic acid => Mugineic acid. Reaction R07185. No gene is listed for this step.
6) Mugineic acid => 3-Epihydroxymugineic acid. Reaction R07186. No gene is listed for this step.
7) From the product of step 4: 2'-Deoxymugineic acid => 3-Epihydroxy-2'-deoxymugineic acid. Reaction R07187. No gene is listed for this step.
8) 3-Epihydroxy-2'-deoxymugineic acid => 3-Epihydroxymugineic acid. Reaction R12826. No gene is listed for this step.

[Further reactions]
* (S)-2,3-Epoxysqualene <=> beta-Amyrin (R06469, EC 5.4.99.39). Catalysed by beta-amyrin synthase: 130814282, 130814283.
* beta-Amyrin => Oleanolic acid. beta-Amyrin + 3 Oxygen + 3 [Reduced NADPH---hemoprotein reductase] <=> Oleanolic acid + 3 [Oxidized NADPH---hemoprotein reductase] + 4 H2O (R10924, EC 1.14.14.126). Catalysed by beta-amyrin 28-monooxygenase: 130808690, 130798356, 130813309.
* (+)-Pinoresinol => Lariciresinol. Lariciresinol + NADP+ <=> (+)-Pinoresinol + NADPH + H+ (R10225, EC 1.23.1.1). Catalysed by pinoresinol/lariciresinol reductase: 130799740.
* Lariciresinol => Secoisolariciresinol. Secoisolariciresinol + NADP+ <=> Lariciresinol + NADPH + H+ (R10226, EC 1.23.1.2). Catalysed by pinoresinol/lariciresinol reductase: 130799740.
* (-)-Pinoresinol => (-)-Lariciresinol. (-)-Lariciresinol + NADP+ <=> (-)-Pinoresinol + NADPH + H+ (R10227, EC 1.23.1.3). Catalysed by pinoresinol/lariciresinol reductase: 130799740.
* (-)-Lariciresinol => (+)-Secoisolariciresinol. (+)-Secoisolariciresinol + NADP+ <=> (-)-Lariciresinol + NADPH + H+ (R10228, EC 1.23.1.4). Catalysed by pinoresinol/lariciresinol reductase: 130799740.
* cis-beta-D-Glucosyl-2-hydroxycinnamate => cis-2-Hydroxycinnamate. cis-beta-D-Glucosyl-2-hydroxycinnamate + H2O <=> cis-2-Hydroxycinnamate + D-Glucose (R04998, EC 3.2.1.21). Catalysed by beta-glucosidase: 130818071, 130806132, 130823712, 130808155, 130796923, 130797046, 130808879, 130809345, 130797223, 130800334, 130814314, 130817404, 130817405; beta-glucosidase: 130820864, 130797329, 130826749, 130827110, 130827216, 130799987, 130812812; beta-glucosidase: 130807319, 130812639, 130814628.
* Feruloyl-CoA => 6-Hydroxyferuloyl-CoA. Feruloyl-CoA + 2-Oxoglutarate + Oxygen <=> 6-Hydroxyferuloyl-CoA + Succinate + CO2 (R11549, EC 1.14.11.61). Catalysed by feruloyl-CoA 6-hydroxylase / trans-4-coumaroyl-CoA 2-hydroxylase: 130823945, 130815127.
* Scopoletin => Scopolin. UDP-glucose + Scopoletin <=> UDP + Scopolin (R03594, EC 2.4.1.128). Catalysed by scopoletin glucosyltransferase: 130821060.
* p-Coumaroyl-CoA => 2,4-Dihydroxycinnamoyl-CoA. p-Coumaroyl-CoA + 2-Oxoglutarate + Oxygen <=> 2,4-Dihydroxycinnamoyl-CoA + Succinate + CO2 (R12306, EC 1.14.11.62). Catalysed by feruloyl-CoA 6-hydroxylase / trans-4-coumaroyl-CoA 2-hydroxylase: 130823945, 130815127.
* 3-Dehydroshikimate => 3,5-Dehydroshikimate. 3-Dehydroshikimate + NADP+ <=> 3,5-Dehydroshikimate + NADPH + H+ (R12885, EC 1.1.1.25). Catalysed by 3-dehydroquinate dehydratase / shikimate dehydrogenase: 130810525.
* Gallate => 1-O-Galloyl-beta-D-glucose. UDP-glucose + Gallate <=> UDP + 1-O-Galloyl-beta-D-glucose (R03297, EC 2.4.1.136). Catalysed by gallate 1-beta-glucosyltransferase: 130824867.

The pathway described above: Biosynthesis of various plant secondary metabolites - Amaranthus tricolor (tampala)
KEGG pathway atri00999
Class: Metabolism > Biosynthesis of other secondary metabolites
